One subsystem of AGORA2 Lachnospiraceae nov ERR1022351, a genome-scale metabolic model of Lachnospiraceae nov ERR1022351, version 2.01: 10 reactions and 14 genes.
Reactions are grouped by the subsystem they have in other AGORA2 strains.

reaction | equation | compartment | EC | gene rule | PMID
3-deoxy-D-arabino-heptulosonate 7-phosphate synthetase | D-Erythrose 4-phosphate + H2O + Phosphoenolpyruvate -> 2-Dehydro-3-deoxy-D-arabino-heptonate 7-phosphate + phosphate | cytoplasm | 4.1.2.15 | ERR1022351.contigs.RAST.CDS.3000 and unknown genes | -
3-dehydroquinate synthase | 2-Dehydro-3-deoxy-D-arabino-heptonate 7-phosphate -> 3-Dehydroquinate + phosphate | cytoplasm | 4.2.3.4 | ERR1022351.contigs.RAST.CDS.2368 | -
3-dehydroquinate dehydratase, irreversible | 3-Dehydroquinate -> 3-Dehydroshikimate + H2O | cytoplasm | 4.2.1.10 | ERR1022351.contigs.RAST.CDS.801 | -
shikimate dehydrogenase | 3-Dehydroshikimate + H+ + NADPH <-> NADP+ + Shikimate | cytoplasm | 1.1.1.25 | ERR1022351.contigs.RAST.CDS.567 or ERR1022351.contigs.RAST.CDS.563 or ERR1022351.contigs.RAST.CDS.802 | -
shikimate kinase | ATP + Shikimate -> ADP + H+ + Shikimate 5-phosphate | cytoplasm | 2.7.1.71 | ERR1022351.contigs.RAST.CDS.1142 or ERR1022351.contigs.RAST.CDS.803 | -
3-phosphoshikimate 1-carboxyvinyltransferase | Phosphoenolpyruvate + Shikimate 5-phosphate <-> 5-O-(1-Carboxyvinyl)-3-phosphoshikimate + phosphate | cytoplasm | 2.5.1.19 | ERR1022351.contigs.RAST.CDS.419 | -
chorismate synthase | 5-O-(1-Carboxyvinyl)-3-phosphoshikimate -> chorismate + phosphate | cytoplasm | 4.2.3.5 | ERR1022351.contigs.RAST.CDS.2652 | -
L-arogenate:2-oxoglutarate aminotransferase | L-Arogenate + Oxaloacetate <-> L-aspartate + Prephenate | cytoplasm | 2.6.1.57 | ERR1022351.contigs.RAST.CDS.2266 or ERR1022351.contigs.RAST.CDS.2013 | -
prephenate dehydratase | H+ + Prephenate -> CO2 + H2O + keto-phenylpyruvate | cytoplasm | 4.2.1.51 | ERR1022351.contigs.RAST.CDS.2971 | -
Phenylalanine Transaminase | 2-Oxoglutarate + L-phenylalanine <-> L-glutamate + keto-phenylpyruvate | cytoplasm | 2.6.1.1, 2.6.1.42, 2.6.1.5, 2.6.1.57, 2.6.1.58, 2.6.1.9 | ERR1022351.contigs.RAST.CDS.2013 or ERR1022351.contigs.RAST.CDS.2266 or (ERR1022351.contigs.RAST.CDS.2490 and unknown gene) | -

Subsystem: Phenylalanine metabolism